One subsystem of Gut microbiome atlas model msp_1433, a genome-scale metabolic model of unclassified Ruminococcaceae (metagenomic species pangenome msp_1433): 6 reactions.
The model file names no subsystems; reactions are grouped by the subsystem or pathway that their identifiers have in BiGG, VMH, KEGG or MetaCyc, so a group may be only a fragment of its pathway.

- H2O + Glycerophosphocholine => Glycerol-3-phosphate + Choline in the cytosol. sn-Glycero-3-phosphocholine glycerophosphohydrolase (EC 3.1.4.2, 3.1.4.46), no gene assigned.
- Glycerol-3-phosphate + CDP-diacylglycerol => CMP + Phosphatidylglycerophosphate in the cytosol. CDPdiacylglycerol:sn-glycerol-3-phosphate 3-phosphatidyltransferase (EC 2.7.8.5), no gene assigned.
- H2O + Glycerophosphoethanolamine => Glycerol-3-phosphate + Aminoethanol in the cytosol. sn-Glycero-3-phosphoethanolamine glycerophosphohydrolase (EC 3.1.4.2, 3.1.4.46), no gene assigned.
- CTP + Phosphocholine <=> PPi + CDPcholine in the cytosol. CTP:choline-phosphate cytidylyltransferase (EC 2.7.7.15), no gene assigned.
- CDP-diacylglycerol + Phosphatidylglycerol => CMP + Cardiolipin in the cytosol. rxn06081 (EC 2.7.8.-), no gene assigned.
- 2 Phosphatidylglycerol <=> Glycerol + Cardiolipin in the cytosol. cardiolipin synthase (EC 2.7.8.-), no gene assigned.

Subsystem: Glycerophospholipid metabolism